A KEGG organism pathway
Organism: Saccharolobus caldissimus (Prokaryotes > Archaea > Thermoproteota > Saccharolobus)
Projected from a reference pathway through KEGG orthologs, so not all of it need apply to this organism.
Only part of this genome's gene assignments is listed here.

[Genes]
* SACC_01050: ATP-dependent DNA ligase [K10747; EC 6.5.1.1, 6.5.1.6, 6.5.1.7]
* SACC_02240: DEAD/DEAH box helicase [K10844; EC 5.6.2.3]
* SACC_04860: DEAD/DEAH box helicase [K10844; EC 5.6.2.3]
* SACC_06830: DNA excision repair protein ERCC-4 [K10848; EC 3.1.-.-]

Name of this pathway: Nucleotide excision repair - Saccharolobus caldissimus
KEGG pathway scas03420
Class: Genetic Information Processing > Replication and repair
